AGORA2 Rhodococcus rhodochrous ATCC 21198: genome-scale metabolic model of Rhodococcus rhodochrous ATCC 21198 (version 2.01)
AGORA2 reconstructs the metabolism of human-associated microbes: drafts from KBase/ModelSEED refined with the DEMETER pipeline (Heinken et al. 2023, PMID 36658342).

The model has 1483 reactions, 1276 metabolites and 1269 genes. Metabolites by compartment: cytosol 1144, extracellular space 132.

Subsystems (reactions, genes):
- Fatty acid synthesis: 153, 169
- Transport, extracellular: 151, 119
- Glycerophospholipid metabolism: 150, 23
- Exchange/demand reaction: 144, 109
- Nucleotide interconversion: 56, 43
- Cell wall biosynthesis: 52, 26
- Valine, leucine, and isoleucine metabolism: 45, 130
- Vitamin B12 metabolism: 31, 21
- Glycolysis/gluconeogenesis: 29, 81
- Arginine and proline metabolism: 28, 25
- Reactions with no subsystem: 28, 61
- Citric acid cycle: 23, 27
- Folate metabolism: 23, 21
- Phenylalanine metabolism: 22, 28
- Pentose phosphate pathway: 22, 21
- Methionine and cysteine metabolism: 20, 24
- Glycine, serine, alanine, and threonine metabolism: 20, 45
- NAD metabolism: 20, 18
- Ubiquinone and other terpenoid-quinone biosynthesis: 19, 15
- Tyrosine metabolism: 18, 41
- Pyruvate metabolism: 18, 57
- Peptide metabolism: 18, 9
- Histidine metabolism: 18, 46
- Starch and sucrose metabolism: 17, 17
- Purine catabolism: 16, 17
- Terpenoid backbone biosynthesis: 16, 8
- Pyrimidine catabolism: 15, 15
- Fructose and mannose metabolism: 15, 21
- Propanoate metabolism: 14, 90
- Butanoate metabolism: 13, 75
- Vitamin B2 metabolism: 13, 18
- Pyrimidine synthesis: 13, 16
- Glyoxylate and dicarboxylate metabolism: 13, 36
- Benzoate degradation: 12, 23
- CoA synthesis: 12, 13
- Lysine metabolism: 12, 14
- Purine synthesis: 12, 14
- Inositol phosphate metabolism: 11, 9
- Tryptophan metabolism: 11, 32
- Aminosugar metabolism: 11, 15
- Glutamate metabolism: 10, 20
- Thiamine metabolism: 10, 14
- Vitamin B6 metabolism: 9, 8
- Fatty acid oxidation: 9, 32
- Heme synthesis: 9, 8
- Alanine and aspartate metabolism: 8, 12
- Biotin metabolism: 8, 8
- Sulfur metabolism: 7, 18
- Pentose and glucuronate interconversions: 6, 12
- Glutathione metabolism: 6, 13
- Urea cycle: 6, 6
- Galactose metabolism: 6, 10
- Beta-alanine metabolism: 5, 28
- Unassigned: 5, 6
- Nucleotide salvage pathway: 4, 4
- Cholesterol metabolism: 4, 4
- Naphthalene degradation: 3, 2
- ROS detoxification: 3, 10
- Polycyclic aromatic hydrocarbon degradation: 2, 2
- Aminobenzoate degradation: 2, 3
- tRNA Charging: 2, 2
- Ascorbate and aldarate metabolism: 2, 1
- Miscellaneous: 2, 6
- Squalene and cholesterol synthesis: 2, 2
- Lipopolysaccharide biosynthesis: 2, 2
- Nitrogen metabolism: 2, 3
- Bile acid synthesis: 2, 21
- Selenoamino acid metabolism: 2, 3
- Nucleotide sugar metabolism: 1, 1
- Tetrahydrobiopterin metabolism: 1, 1
- Biosynthesis of siderophore group nonribosomal peptides: 1, 2
- Plant polysaccharide degradation: 1, 0
- Taurine and hypotaurine metabolism: 1, 1
- Methane metabolism: 1, 1
- O-glycan degradation: 1, 1
- Oxidative phosphorylation: 1, 1
- Vitamin A metabolism: 1, 19
- Others: 1, 1
- CoA catabolism: 1, 2

Biomass reaction biomass507: 0.0030965 10-Formyltetrahydrofolate + 0.0030965 2-Demethylmenaquinone 8 + 0.0030965 5-Methyltetrahydrofolate + 0.0030965 acyl carrier protein + 0.025011 Peptidoglycan polymer (n subunits) + 0.0030965 Adenosylcobalamin + 0.42793 L-alanine + 0.0030965 S-Adenosyl-L-methionine + 0.2467 L-arginine + 0.20083 L-asparagine + 0.20083 L-aspartate + 40.1102 ATP + 0.0030965 calcium(2+) + 0.0030965 Chloride + 0.010648 cardiolipin (tetraoctadecanoyl, n-C18:0) + 0.010648 cardiolipin (14-methyl-hexadecanoyl, anteiso-C17) + 0.010648 cardiolipin (15-methyl-hexadecanoyl, iso-C17) + 0.0030965 Coenzyme A + 0.0030965 Co2+ + 0.084104 CTP + 0.0030965 Cu2+ + 0.076146 L-cysteine + 0.0095418 dATP + 0.022493 dCTP + 0.022493 dGTP + DNA replication + 0.0095418 dTTP + 0.0030965 Flavin adenine dinucleotide oxidized + 0.0030965 Fe2+ + 0.0030965 Fe3+ + 0.21909 L-glutamine + 0.21909 L-glutamate + 0.50987 Glycine + 0.001806 glycerol teichoic acid (n=45), linked, unsubstituted + 0.001806 glycerol teichoic acid (n=45), linked, D-ala substituted + 0.001806 glycerol teichoic acid (n=45), linked, glucose substituted + 0.0030965 Reduced glutathione + 0.13541 GTP + 35.5403 Water + 0.079264 L-histidine + 0.2418 L-isoleucine + 0.0030965 potassium + 0.37539 L-leucine + 0.28544 L-lysine + 0.1278 L-methionine + 0.0030965 magnesium + 0.0030965 Mn2+ + 0.0030965 Menaquinone 8 + 0.0030965 Nicotinamide adenine dinucleotide + 0.0030965 Nicotinamide adenine dinucleotide phosphate + 0.010648 phosphatidylethanolamine (dioctadecanoyl, n-C18:0) + 0.010648 Phosphatidylethanolamine (14-methyl-hexadecanoyl, anteiso-C17) + 0.010648 Phosphatidylethanolamine (15-methyl-hexadecanoyl, iso-C17) + 0.010648 Phosphatidylglycerol (dioctadecanoyl, n-C18:0) + 0.010648 Phosphatidylglycerol (14-methyl-hexadecanoyl, anteiso-C17) + 0.010648 Phosphatidylglycerol (15-methyl-hexadecanoyl, iso-C17) + 0.15452 L-phenylalanine + 0.0030965 Protoheme + 0.18435 L-proline + Protein biosynthesis + 0.0030965 Putrescine + 0.0030965 Pyridoxal 5-phosphate + 0.0030965 Ubiquinone-8 + 0.0030965 Riboflavin + RNA transcription + 0.17946 L-serine + 0.0030965 Siroheme + 0.0030965 sulfate + 0.0030965 Spermidine + 0.001885 minor teichoic acid (acetylgalactosamine glucose phosphate, n=30) + 0.0030965 5,6,7,8-Tetrahydrofolate + 0.0030965 Thiamine diphosphate + 0.21107 L-threonine + 0.047202 L-tryptophan + 0.12068 L-tyrosine + 0.025011 Undecaprenyl diphosphate + 0.001806 UDP-D-glucuronate + 0.090832 UTP + 0.35223 L-valine + 0.0030965 Zinc => 0.025011 Peptidoglycan polymer (n-1 subunits) + 40 ADP + 0.0030965 apoprotein + Produced biomass + 0.0030965 Cobinamide + 0.0030965 5,6-Dimethylbenzimidazole + 40 proton + 39.9969 hydrogenphosphate + 0.48459 Diphosphate